Glycerol degradation via glycerol kinase pathway in Geodermatophilus telluris

Class: Polyol metabolism. Proteins placed by automatic annotation (unreviewed entries).

Sub-pathway: sn-glycerol 3-phosphate from glycerol
Step 1 of 1: glycerol kinase (EC 2.7.1.30). Genes: glpK (SAMN05660690_3861, A0A1G6TFH7)
  glycerol + ATP = sn-glycerol 3-phosphate + ADP + H(+) [RHEA:21644]
